Organism: Durio zibethinus. Proteins placed by automatic annotation (unreviewed entries).

Member: glycine hydroxymethyltransferase (EC 2.1.2.1). Genes: LOC111282320 (A0A6P5XCM4), LOC111286330 (A0A6P5XUT6), LOC111287915 (A0A6P5Y1L6), LOC111299283 (A0A6P5ZCB2), LOC111300697 (A0A6P5ZI66), LOC111307834 (A0A6P6AAA1), LOC111308882 (A0A6P6AEP4), LOC111312345 (A0A6P6ATM6), LOC111312483 (A0A6P6AUN1), LOC111314917 (A0A6P6B516), LOC111315601 (A0A6P6B7N7), LOC111316157 (A0A6P6B9M6)
  (6R)-5,10-methylene-5,6,7,8-tetrahydrofolate + glycine + H2O = (6S)-5,6,7,8-tetrahydrofolate + L-serine [RHEA:15481]
Member: methylenetetrahydrofolate reductase (NADH) (EC 1.5.1.54); methylenetetrahydrofolate reductase [NAD(P)H] (EC 1.5.1.20). Genes: LOC111279779 (A0A6P5X3Z0), LOC111288297 (A0A6P5Y4C3), LOC111307837 (A0A6P6AAB1)
  (6S)-5-methyl-5,6,7,8-tetrahydrofolate + NAD(+) = (6R)-5,10-methylene-5,6,7,8-tetrahydrofolate + NADH + H(+) [RHEA:19821]
Member: formate--tetrahydrofolate ligase (EC 6.3.4.3). Genes: LOC111295025 (A0A6P5YUB3)
  (6S)-5,6,7,8-tetrahydrofolate + formate + ATP = (6R)-10-formyltetrahydrofolate + ADP + phosphate [RHEA:20221]

Pathway: tetrahydrofolate interconversion (one-carbon metabolism) in Durio zibethinus.
